Pyridoxine 5'-phosphate biosynthesis in Puniceibacterium antarcticum

Class: Cofactor biosynthesis. Proteins placed by automatic annotation (unreviewed entries).

Sub-pathway: pyridoxine 5'-phosphate from D-erythrose 4-phosphate
Step 4 of 5: 4-hydroxythreonine-4-phosphate dehydrogenase (EC 1.1.1.262). Genes: pdxA (P775_28170, A0A2G8QSV5)
  4-(phosphooxy)-L-threonine + NAD(+) = 3-amino-2-oxopropyl phosphate + CO2 + NADH [RHEA:32275]
Step 5 of 5: pyridoxine 5'-phosphate synthase (EC 2.6.99.2). Genes: pdxJ (P775_03250, A0A2G8RJL0)
  3-amino-2-oxopropyl phosphate + 1-deoxy-D-xylulose 5-phosphate = pyridoxine 5'-phosphate + phosphate + 2 H2O + H(+) [RHEA:15265]
